Pathway: Acarbose and validamycin biosynthesis - Corynebacterium riegelii
KEGG pathway crie00525
Organism: Corynebacterium riegelii (Prokaryotes > Bacteria > Actinomycetota > Corynebacterium)
The steps and any description are KEGG's general ones. This genome's genes are matched to them by orthology.
Only part of this genome's gene assignments is listed here.
Class: Metabolism > Biosynthesis of other secondary metabolites

[Reactions]
* D-Glucose 1-phosphate => dTDP-glucose. dTTP + D-Glucose 1-phosphate <=> Diphosphate + dTDP-glucose (R02328, EC 2.7.7.24). Catalysed by glucose-1-phosphate thymidylyltransferase: AK829_08905.
* dTDP-glucose => dTDP-4-oxo-6-deoxy-D-glucose. dTDP-glucose <=> dTDP-4-oxo-6-deoxy-D-glucose + H2O (R06513, EC 4.2.1.46). Catalysed by dTDP-glucose 4,6-dehydratase: AK829_08885.
